Carnitine biosynthesis in Channa argus

Class: Amine and polyamine biosynthesis. Proteins placed by automatic annotation (unreviewed entries).

Member: trimethyllysine dioxygenase (EC 1.14.11.8). Genes: EXN66_Car022313 (A0A6G1QV99)
  N(6),N(6),N(6)-trimethyl-L-lysine + 2-oxoglutarate + O2 = (3S)-3-hydroxy-N(6),N(6),N(6)-trimethyl-L-lysine + succinate + CO2 [RHEA:14181]
Member: gamma-butyrobetaine dioxygenase (EC 1.14.11.1). Genes: EXN66_Car002379 (A0A6G1P8Y6)
  4-(trimethylamino)butanoate + 2-oxoglutarate + O2 = carnitine + succinate + CO2 [RHEA:24028]
